Methionine Metabolism in Acinetobacter bouvetii DSM 14964 CIP 107468
Subsystem of EMBL GEMs Acinetobacter bouvetii DSM 14964 CIP 107468, a genome-scale metabolic model of Acinetobacter bouvetii DSM 14964 CIP 107468. It holds 14 reactions and 13 genes.
The model file names no subsystems; reactions are grouped by the subsystem or pathway that their identifiers have in BiGG, VMH, KEGG or MetaCyc, so a group may be only a fragment of its pathway.

- L-Cystathionine + H2O -> L-Homocysteine + Ammonium + Pyruvate in the cytosol. Cystathionine b-lyase (EC 4.4.1.8), encoded by WP_005012997.1.
- S-Adenosyl-L-homocysteine + H2O <-> Adenosine + L-Homocysteine in the cytosol. Adenosylhomocysteinase (EC 3.3.1.1), encoded by WP_005008549.1.
- L-Homocysteine + S-Methyl-L-methionine -> H+ + 2 L-Methionine in the cytosol. Homocysteine Methyltransferase (EC 2.1.1.10), no gene assigned.
- ATP + H2O + L-Methionine -> S-Adenosyl-L-methionine + Phosphate + Diphosphate in the cytosol. Methionine adenosyltransferase (EC 2.5.1.6), encoded by WP_005010491.1.
- S-Adenosyl-L-methionine + Cytosine <-> S-Adenosyl-L-homocysteine + H+ + 5-Methylcytosine in the cytosol. Cytosine 5 methyltransferase (EC 2.1.1.37), no gene assigned.
- S-Adenosyl-L-homocysteine + H2O -> Adenine + S-Ribosyl-L-homocysteine in the cytosol. S-adenosylhomocysteine nucleosidase (EC 3.2.2.9), encoded by WP_005006555.1.
- Hydrogen peroxide + L-Methionine -> H2O + L-Methionine Sulfoxide in the cytosol. Methionine oxidation (spontaneous), spontaneous (no gene).
- L-Methionine Sulfoxide + Reduced thioredoxin -> H2O + L-Methionine + Oxidized thioredoxin in the cytosol. L-methionine-S-oxide reductase (EC 1.8.4.14), encoded by WP_005007300.1 or (WP_005007300.1 and WP_005007571.1) or (WP_005007300.1 and WP_005008296.1) or (WP_005007300.1 and WP_005012445.1).
- Hydrogen peroxide + L-Methionine -> H2O + L-methionine-R-sulfoxide in the cytosol. Methionine oxidation 2 (spontaneous), spontaneous (no gene).
- L-methionine-R-sulfoxide + Reduced thioredoxin -> H2O + L-Methionine + Oxidized thioredoxin in the cytosol. L-methionine-R-sulfoxide reductase (EC 1.8.4.14), encoded by (WP_005007571.1 and WP_005010896.1) or (WP_005008296.1 and WP_005010896.1) or (WP_005010896.1 and WP_005012445.1).
- 5-Methyltetrahydrofolate + L-Homocysteine -> H+ + L-Methionine + 5,6,7,8-Tetrahydrofolate in the cytosol. Methionine synthase (EC 2.1.1.13), encoded by WP_005008166.1.
- 5-Methyltetrahydrofolate + L-Homocysteine -> L-Methionine + 5,6,7,8-Tetrahydrofolate in the cytosol. METS (EC 2.1.1.13), encoded by WP_005008166.1.
- Acetyl-CoA + L-Homoserine <-> CoA + O Acetyl L homoserine in the cytosol. Homoserine O trans acetylase (EC 2.3.1.31), encoded by WP_005007344.1 and WP_005007345.1.
- Hydrogen sulfide + O Acetyl L homoserine -> Acetate + H+ + L-Homocysteine in the cytosol. O acetylhomoserine  thiol  lyase (EC 2.5.1.49), encoded by WP_005013239.1.

Genes: WP_005008549.1, WP_005006555.1, WP_005013239.1, WP_005012997.1, WP_005007344.1, WP_005007345.1, WP_005010491.1, WP_005008166.1, WP_005007300.1, WP_005007571.1, WP_005008296.1, WP_005012445.1, WP_005010896.1